A KEGG organism pathway
Organism: Salimicrobium sp. PL1-032A (Prokaryotes > Bacteria > Bacilli > Salimicrobium)
Derived from the reference map by orthology, which does not show that the pathway is active here.
Only part of this genome's gene assignments is listed here.

Reactions:
  D-Glutamine => D-Glutamate. D-Glutamine + H2O <=> D-Glutamate + Ammonia (R01579, EC 3.5.1.2). Catalysed by glutaminase: glsA (U0355_13630); phosphoribosylformylglycinamidine synthase subunit PurQ / glutaminase: purQ (U0355_12490).
  D-Glutamate => UDP-N-acetylmuramoyl-L-alanyl-D-glutamate. ATP + UDP-N-acetylmuramoyl-L-alanine + D-Glutamate <=> ADP + Orthophosphate + UDP-N-acetylmuramoyl-L-alanyl-D-glutamate (R02783, EC 6.3.2.9). Catalysed by UDP-N-acetylmuramoylalanine--D-glutamate ligase: murD (U0355_08045).
  L-Glutamate <=> D-Glutamate (R00260, EC 5.1.1.3). Catalysed by glutamate racemase: racE (U0355_05690).
  LL-2,6-Diaminoheptanedioate <=> meso-2,6-Diaminoheptanedioate (R02735, EC 5.1.1.7). Catalysed by diaminopimelate epimerase: dapF (U0355_08600).
  meso-2,6-Diaminoheptanedioate => L-Lysine. meso-2,6-Diaminoheptanedioate <=> L-Lysine + CO2 (R00451, EC 4.1.1.20). Catalysed by diaminopimelate decarboxylase: lysA (U0355_06785).

Name of this pathway: D-Amino acid metabolism - Salimicrobium sp. PL1-032A
KEGG pathway sapl00470
Class: Metabolism > Metabolism of other amino acids
